Protein modification > phosphorylation > protein kinase (NEK)
Secale cereale, MapMan bin assignment (PLAZA 5.0)

Identifier: 18.4.14
Parent bin: Protein modification > phosphorylation

Genes assigned to this bin (7):
GWHGASIY003609, GWHGASIY014900, GWHGASIY015723, GWHGASIY016785, GWHGASIY023327, GWHGASIY024537, GWHGASIY031946
